Ubiquinone biosynthesis in Anas platyrhynchos

Class: Cofactor biosynthesis. Proteins placed by automatic annotation (unreviewed entries).

Member: 4-hydroxybenzoate polyprenyltransferase (EC 2.5.1.39). Genes: Anapl_03374 (R0LEQ9)
  all-trans-decaprenyl diphosphate + 4-hydroxybenzoate = 4-hydroxy-3-(all-trans-decaprenyl)benzoate + diphosphate [RHEA:44564]
  menadiol + (2E,6E,10E)-geranylgeranyl diphosphate = menaquinol-4 + diphosphate [RHEA:74083]
Other members. Genes: Anapl_00362 (R0L5Z7), Anapl_14732 (R0LC92)
